Aromatic Compound degradation in Streptomyces ghanaensis ATCC 14672
Subsystem of EMBL GEMs Streptomyces ghanaensis ATCC 14672, a genome-scale metabolic model of Streptomyces ghanaensis ATCC 14672. It holds 7 reactions and 6 genes.
The model file names no subsystems; reactions are grouped by the subsystem or pathway that their identifiers have in BiGG, VMH, KEGG or MetaCyc, so a group may be only a fragment of its pathway.

reaction | equation | compartment | EC | gene rule | PMID
Benzyl alcohol dehydrogenase | Nicotinamide adenine dinucleotide + Benzyl alcohol ⇌ H+ + Nicotinamide adenine dinucleotide - reduced + Benzaldehyde | cytosol | 1.1.1.90 | WP_004984398.1 | -
Benzaldehyde dehydrogenase | H2O + Nicotinamide adenine dinucleotide + Benzaldehyde → 2 H+ + Nicotinamide adenine dinucleotide - reduced + Benzoate | cytosol | 1.2.1.29 | WP_004982820.1 | -
Benzoate CoA ligase | ATP + Coenzyme A + 4 H+ + Benzoate → AMP + Diphosphate + Benzoyl-CoA | cytosol | 6.2.1.25 | WP_043494026.1 | -
Succinyl:benzoate CoA transferase | 4 H+ + Succinyl-CoA + Benzoate ⇌ Succinate + Benzoyl-CoA | cytosol | - | - | -
VNDH 2 | H2O + Nicotinamide adenine dinucleotide + 4-Hydroxybenzaldehyde → 4-Hydroxybenzoate + 2 H+ + Nicotinamide adenine dinucleotide - reduced | cytosol | 1.2.1.64 | WP_004982820.1 | -
4-hydroxybenzoate--coenzyme A ligase | 4-Hydroxybenzoate + ATP + Coenzyme A → AMP + Diphosphate + 4 hydroxybenoyl CoA | cytosol | 6.2.1.27 | WP_043494026.1 | -
4-hydroxybenzoylCoA reducatse | 6 H+ + 4 hydroxybenoyl CoA + Ferredoxin (reduced form 4:2) → H2O + Benzoyl-CoA + Ferredoxin (oxidized form 4:2) | cytosol | - | WP_004979739.1 and WP_004981677.1 and WP_043493583.1 | -

Genes: WP_004979739.1, WP_004981677.1, WP_043493583.1, WP_043494026.1, WP_004984398.1, WP_004982820.1